Organism: Sphingomonas glacialis. Proteins placed by automatic annotation (unreviewed entries).

Sub-pathway: acetoacetate and fumarate from L-phenylalanine
Step 1 of 6: phenylalanine 4-monooxygenase (EC 1.14.16.1). Genes: EAH76_00405 (A0A502G2G9)
  (6R)-L-erythro-5,6,7,8-tetrahydrobiopterin + L-phenylalanine + O2 = (4aS,6R)-4a-hydroxy-L-erythro-5,6,7,8-tetrahydrobiopterin + L-tyrosine [RHEA:20273]

Pathway: L-phenylalanine degradation (amino-acid degradation) in Sphingomonas glacialis.
